Pyridoxine 5'-phosphate biosynthesis in Blastochloris tepida

Class: Cofactor biosynthesis. Proteins placed by automatic annotation (unreviewed entries).

Sub-pathway: pyridoxine 5'-phosphate from D-erythrose 4-phosphate
Step 4 of 5: 4-hydroxythreonine-4-phosphate dehydrogenase (EC 1.1.1.262). Genes: pdxA2 (BLTE_04070, A0A348FWN9)
  4-(phosphooxy)-L-threonine + NAD(+) = 3-amino-2-oxopropyl phosphate + CO2 + NADH [RHEA:32275]
Step 5 of 5: pyridoxine 5'-phosphate synthase (EC 2.6.99.2). Genes: pdxJ (BLTE_11230, A0A348FYQ5)
  3-amino-2-oxopropyl phosphate + 1-deoxy-D-xylulose 5-phosphate = pyridoxine 5'-phosphate + phosphate + 2 H2O + H(+) [RHEA:15265]
